Chromatin organisation > post-translational histone modification > histone acetylation > histone acetyltransferase (HAC/HPCAT)
Oryza brachyantha, MapMan bin assignment (PLAZA 5.0)

Identifier: 12.3.1.2
Parent bin: Chromatin organisation > post-translational histone modification > histone acetylation

Genes assigned to this bin (3):
- LOC102704944 (probable histone acetyltransferase HAC-like 1)
- LOC102714226 (probable histone acetyltransferase HAC-like 3)
- OB06G34440
